Organism: Homo sapiens
Evidence: text mining, prediction, high-throughput screens or automatic expansion of pathway diagrams; not curated as such by hand

Text-mined or predicted regulation:
- Transcription factors without a cited paper, each regulates transcription of [this gene product]: CTCF, ESR1, FOXA1, GATA3, HNF4A, STAT1, TFAP2C [PAZAR, DoRothEA confidence D]; GATA2 [ARACNe-GTEx, PAZAR, DoRothEA confidence D]; NR3C1 [ENCODE-proximal]

Target: HAPLN2
Identifier: Q9GZV7
Protein name: Hyaluronan and proteoglycan link protein 2